Carotenoid biosynthesis - Acidithiobacillus ferriphilus
KEGG pathway afp00906
Organism: Acidithiobacillus ferriphilus (Prokaryotes > Bacteria > other Pseudomonadota > Acidithiobacillus)
The steps and any description are KEGG's general ones. This genome's genes are matched to them by orthology.
Class: Metabolism > Metabolism of terpenoids and polyketides

Reactions:
  trans,trans-Farnesyl diphosphate => Presqualene diphosphate. 2 trans,trans-Farnesyl diphosphate <=> Diphosphate + Presqualene diphosphate (R00702, EC 2.5.1.96). Catalysed by 4,4'-diapophytoene synthase: K1Y48_00785.
  Presqualene diphosphate => 4,4'-Diapophytoene. Presqualene diphosphate <=> 4,4'-Diapophytoene + Diphosphate (R09793, EC 2.5.1.96). Catalysed by 4,4'-diapophytoene synthase: K1Y48_00785.
